Hexose metabolism in Cedecea lapagei

Class: Carbohydrate metabolism. Proteins placed by automatic annotation (unreviewed entries).

Member: aldose 1-epimerase (EC 5.1.3.3). Genes: galM_2 (NCTC11466_03217, A0A3S5DPW0)
  alpha-D-glucose = beta-D-glucose [RHEA:10264]
